L-lysine degradation via saccharopine pathway in Caldimonas caldifontis

Class: Amino-acid degradation. Proteins placed by automatic annotation (unreviewed entries).

Sub-pathway: glutaryl-CoA from L-lysine
Step 6 of 6: dihydrolipoyllysine-residue succinyltransferase (EC 2.3.1.61). Genes: C1704_02045 (A0A2S5SYE5)
  N(6)-[(R)-dihydrolipoyl]-L-lysyl-[protein] + succinyl-CoA = N(6)-[(R)-S(8)-succinyldihydrolipoyl]-L-lysyl-[protein] + CoA [RHEA:15213]
